# Tryptophan metabolism - Acinetobacter dispersus
KEGG pathway ads00380
Organism: Acinetobacter dispersus (Prokaryotes > Bacteria > other Gammaproteobacteria > Acinetobacter)
The steps and any description are KEGG's general ones. This genome's genes are matched to them by orthology.
Only part of this genome's gene assignments is listed here.
Class: Metabolism > Amino acid metabolism

Reactions
3-Hydroxyanthranilate => Cinnavalininate. 2 3-Hydroxyanthranilate + 4 Oxygen <=> Cinnavalininate + 2 Superoxide + 2 Hydrogen peroxide + 2 H+ (R02670, EC 1.11.1.6). Catalysed by catalase: FPL17_12140, FPL17_14785.
(Indol-3-yl)acetamide => Indole-3-acetate. (Indol-3-yl)acetamide + H2O <=> Indole-3-acetate + Ammonia (R03096, EC 3.5.1.4, 3.5.1.-). Catalysed by amidase: FPL17_06420, FPL17_09155; indoleacetamide hydrolase: iaaH (FPL17_04910).
3-Hydroxykynurenamine => 4,8-Dihydroxyquinoline. 3-Hydroxykynurenamine + Oxygen <=> 4,8-Dihydroxyquinoline + Ammonia + Hydrogen peroxide (R04907, EC 1.4.3.4). Catalysed by monoamine oxidase: FPL17_05220.
2-Oxoadipate => Glutaryl-CoA. 2-Oxoadipate + CoA + NAD+ <=> Glutaryl-CoA + CO2 + NADH + H+ (R01933, EC 1.2.1.-). Catalysed by dihydrolipoyl dehydrogenase: lpdA (FPL17_18855); 2-oxoglutarate dehydrogenase E2 component (dihydrolipoamide succinyltransferase): odhB (FPL17_18850).
Glutaryl-CoA => Crotonoyl-CoA. Glutaryl-CoA + Electron-transferring flavoprotein <=> Crotonoyl-CoA + Reduced electron-transferring flavoprotein + CO2 (R02488, EC 1.3.8.6). Catalysed by glutaryl-CoA dehydrogenase: FPL17_13350.
Crotonoyl-CoA => (S)-3-Hydroxybutanoyl-CoA. (S)-3-Hydroxybutanoyl-CoA <=> Crotonoyl-CoA + H2O (R03026, EC 4.2.1.17). Catalysed by enoyl-CoA hydratase: FPL17_05960, FPL17_13720; 3-hydroxyacyl-CoA dehydrogenase / enoyl-CoA hydratase / 3-hydroxybutyryl-CoA epimerase / enoyl-CoA isomerase: fadB (FPL17_12680).
(S)-3-Hydroxybutanoyl-CoA => Acetoacetyl-CoA. (S)-3-Hydroxybutanoyl-CoA + NAD+ <=> Acetoacetyl-CoA + NADH + H+ (R01975, EC 1.1.1.35). Catalysed by 3-hydroxyacyl-CoA dehydrogenase / enoyl-CoA hydratase / 3-hydroxybutyryl-CoA epimerase / enoyl-CoA isomerase: fadB.
Acetoacetyl-CoA => Acetyl-CoA. 2 Acetyl-CoA <=> CoA + Acetoacetyl-CoA (R00238, EC 2.3.1.9). Catalysed by acetyl-CoA C-acetyltransferase: FPL17_07330, FPL17_17920, FPL17_17985.
5-Hydroxykynurenamine => 4,6-Dihydroxyquinoline. 5-Hydroxykynurenamine + H2O + Oxygen <=> 4,6-Dihydroxyquinoline + Ammonia + Hydrogen peroxide + H2O (R04908, EC 1.4.3.4). Catalysed by monoamine oxidase: FPL17_05220.
Serotonin => 5-Hydroxyindoleacetaldehyde. Serotonin + H2O + Oxygen <=> 5-Hydroxyindoleacetaldehyde + Ammonia + Hydrogen peroxide (R02908, EC 1.4.3.4). Catalysed by monoamine oxidase: FPL17_05220.
Tryptamine => Indole-3-acetaldehyde. Tryptamine + H2O + Oxygen <=> Indole-3-acetaldehyde + Ammonia + Hydrogen peroxide (R02173, EC 1.4.3.4). Catalysed by monoamine oxidase: FPL17_05220.
